# Neisseria meningitidis M22722

Carbohydrate-active enzymes of this genome, by CAZy family (locus or protein name [GenBank protein]).
Taxonomy ID: 487
Lineage: cellular organisms; Bacteria; Pseudomonadati; Pseudomonadota; Betaproteobacteria; Neisseriales; Neisseriaceae; Neisseria
Glycoside Hydrolases (GH) in 9 proteins; GlycosylTransferases (GT) in 21 proteins; Carbohydrate Esterases (CE) in 1 proteins; Carbohydrate-Binding Modules (CBM) in 3 proteins

GH3 (1): A6L33_03790 [ANX56748.1]
GH23 (2): A6L33_07565 [ANX57385.1]; A6L33_10290 [ANX57835.1]
GH23+CBM50+CBM50 (1): A6L33_11155 [ANX57984.1]
GH65 (1): A6L33_08260 [ANX57502.1]
GH102 (1): A6L33_06250 [ANX58103.1]
GH103 (1): A6L33_00010 [ANX56109.1]
GH108 (1): A6L33_01080 [ANX56287.1]
GHnc (1): A6L33_04885 [ANX56936.1]
GT2 (3): A6L33_00280 [ANX56154.1]; A6L33_09025 [ANX57637.1]; A6L33_07675 [ANX57405.1]
GT4 (3): A6L33_04160 (fragment) [ANX56811.1]; A6L33_09020 [ANX57636.1]; A6L33_02150 (fragment) [ANX58040.1]
GT4+GT97 (1): A6L33_06010 [ANX57132.1]
GT9 (2): A6L33_09950 [ANX57778.1]; A6L33_06415 [ANX57196.1]
GT19 (1): A6L33_05285 [ANX57003.1]
GT25 (2): A6L33_07680 [ANX57406.1]; A6L33_07690 [ANX57408.1]
GT28 (1): A6L33_08440 [ANX57532.1]
GT30 (1): A6L33_06320 [ANX57180.1]
GT51 (2): A6L33_08095 [ANX57474.1]; A6L33_04085 [ANX58073.1]
GT52 (1): A6L33_01615 [ANX56374.1]
GT104 (1): A6L33_01530 [ANX56360.1]
GT107+GT107 (1): A6L33_05935 (fragment) [ANX58098.1]
GT119 (1): A6L33_08435 [ANX58138.1]
CE11 (1): A6L33_06300 [ANX57177.1]
CBM50 (1): A6L33_05770 [ANX57087.1]
CBM50+CBM50 (1): A6L33_10170 [ANX57816.1]